Lysine biosynthesis in Belnapia rosea CGMCC 1 10758
Subsystem of EMBL GEMs Belnapia rosea CGMCC 1 10758, a genome-scale metabolic model of Belnapia rosea CGMCC 1 10758. It holds 3 reactions and 2 genes.
The model file names no subsystems; reactions are grouped by the subsystem or pathway that their identifiers have in BiGG, VMH, KEGG or MetaCyc, so a group may be only a fragment of its pathway.

1. L-2,3,4,5-tetrahydrodipicolinate N2-acetyltransferase, EC 2.3.1.89
   Acetyl-CoA + H2O + 2,3,4,5-Tetrahydrodipicolinate => CoA + N-Acetyl-L-2-amino-6-oxopimelate  (cytosol)
   Genes: WP_090561320.1

2. E N-acetyl-L,L-diaminopimelate aminotransferase, EC 2.6.1.-
   L-Glutamate + N-Acetyl-L-2-amino-6-oxopimelate <=> 2-Oxoglutarate + N6-Acetyl-LL-2,6-diaminoheptanedioate  (cytosol)
   Genes: WP_090560586.1

3. N-acetyl-L,L-diaminopimelate deacetylase, EC 3.5.1.47
   H2O + N6-Acetyl-LL-2,6-diaminoheptanedioate <=> LL-2,6-Diaminoheptanedioate + Acetate  (cytosol)

Genes: WP_090560586.1, WP_090561320.1